Protein translocation > peroxisome > importomer translocation system > receptor monoubiquitination system > ubiquitin conjugating component Pex4
Zoysia japonica ssp. nagirizaki, MapMan bin assignment (PLAZA 5.0)

Identifier: 23.4.1.3.1
Parent bin: Protein translocation > peroxisome > importomer translocation system > receptor monoubiquitination system

Genes assigned to this bin (1):
- Zjn_sc00016.1.g01880.1.am.mkhc
